S-adenosyl-L-methionine biosynthesis in Daphnia magna

Class: Amino-acid biosynthesis. Proteins placed by automatic annotation (unreviewed entries).

Sub-pathway: S-adenosyl-L-methionine from L-methionine
Step 1 of 1: methionine adenosyltransferase (EC 2.5.1.6). Genes: APZ42_018609 (A0A0P5EID0)
  L-methionine + ATP + H2O = S-adenosyl-L-methionine + phosphate + diphosphate [RHEA:21080]

Not placed at a step:
Other members. Genes: APZ42_011833 (A0A162SG50)
